Organism: Rattus norvegicus (translated from human by orthology)
Evidence: text mining, prediction, high-throughput screens or automatic expansion of pathway diagrams; not curated as such by hand

Text-mined or predicted regulation:
Transcription factors without a cited paper, each regulates transcription of [this gene product]: A0A8I5ZMQ8, Esr1, Fos, Foxa1, Gata3, Hnf4a [PAZAR, DoRothEA confidence D]; A6IXY6 [ReMap, DoRothEA confidence D]

Target: Trpa1
Identifier: Q6RI86
Protein name: Transient receptor potential cation channel subfamily A member 1